MapMan bin: External stimuli response > virus > virus infection > resistance factor (BTR1)
Species: Setaria italica
Database: MapMan bin assignment (PLAZA 5.0)
Identifier: 26.11.3.2
Parent bin: External stimuli response > virus > virus infection

Genes assigned to this bin (1):
- Seita.1G371400
